Phenylalanine, tyrosine and tryptophan biosynthesis - Bifidobacterium coryneforme
KEGG pathway bcor00400
Organism: Bifidobacterium coryneforme (Prokaryotes > Bacteria > Actinomycetota > Bifidobacterium)
Derived from the reference map by orthology, which does not show that the pathway is active here.
Class: Metabolism > Amino acid metabolism

Shikimate pathway, phosphoenolpyruvate + erythrose-4P => chorismate (module M00022, partly present)
(1) Phosphoenolpyruvate + D-Erythrose 4-phosphate => 2-Dehydro-3-deoxy-D-arabino-heptonate 7-phosphate. Phosphoenolpyruvate + D-Erythrose 4-phosphate + H2O <=> 2-Dehydro-3-deoxy-D-arabino-heptonate 7-phosphate + Orthophosphate (R01826, EC 2.5.1.54). Catalysed by 3-deoxy-7-phosphoheptulonate synthase: BCOR_1221, BCOR_1222.
(2) 2-Dehydro-3-deoxy-D-arabino-heptonate 7-phosphate => 3-Dehydroquinate. 2-Dehydro-3-deoxy-D-arabino-heptonate 7-phosphate <=> 3-Dehydroquinate + Orthophosphate (R03083, EC 4.2.3.4). Catalysed by shikimate kinase / 3-dehydroquinate synthase: BCOR_0763.
(3) 3-Dehydroquinate <=> 3-Dehydroshikimate. 3-Dehydroquinate <=> 3-Dehydroshikimate + H2O (R03084, EC 4.2.1.10). Catalysed by 3-dehydroquinate dehydratase II: BCOR_0762.
(4) 3-Dehydroshikimate <=> Shikimate. Reaction R02413. No gene is listed for this step.
(5) Shikimate => Shikimate 3-phosphate. ATP + Shikimate <=> ADP + Shikimate 3-phosphate (R02412, EC 2.7.1.71). Catalysed by shikimate kinase / 3-dehydroquinate synthase: BCOR_0763.
(6) Shikimate 3-phosphate <=> 5-O-(1-Carboxyvinyl)-3-phosphoshikimate. Phosphoenolpyruvate + Shikimate 3-phosphate <=> Orthophosphate + 5-O-(1-Carboxyvinyl)-3-phosphoshikimate (R03460, EC 2.5.1.19). Catalysed by 3-phosphoshikimate 1-carboxyvinyltransferase: BCOR_0784.
(7) 5-O-(1-Carboxyvinyl)-3-phosphoshikimate => Chorismate. 5-O-(1-Carboxyvinyl)-3-phosphoshikimate <=> Chorismate + Orthophosphate (R01714, EC 4.2.3.5). Catalysed by chorismate synthase: BCOR_0764.

Tryptophan biosynthesis, chorismate => tryptophan (module M00023, partly present)
(1) Chorismate => Anthranilate. Chorismate + Ammonia <=> Anthranilate + Pyruvate + H2O (R00985, EC 4.1.3.27). Catalysed by anthranilate synthase component I: BCOR_1378; anthranilate synthase component II: BCOR_1377. Alternatively: Chorismate + L-Glutamine <=> Anthranilate + Pyruvate + L-Glutamate (R00986, EC 4.1.3.27). Catalysed by anthranilate synthase component I: BCOR_1378; anthranilate synthase component II: BCOR_1377.
(2) Anthranilate <=> N-(5-Phospho-D-ribosyl)anthranilate. N-(5-Phospho-D-ribosyl)anthranilate + Diphosphate <=> Anthranilate + 5-Phospho-alpha-D-ribose 1-diphosphate (R01073, EC 2.4.2.18). Catalysed by anthranilate phosphoribosyltransferase: BCOR_0540.
(3) N-(5-Phospho-D-ribosyl)anthranilate <=> 1-(2-Carboxyphenylamino)-1-deoxy-D-ribulose 5-phosphate (R03509, EC 5.3.1.24). Catalysed by phosphoribosyl isomerase A: BCOR_0441.
(4) 1-(2-Carboxyphenylamino)-1-deoxy-D-ribulose 5-phosphate <=> Indoleglycerol phosphate. Reaction R03508. No gene is listed for this step.
(5) Indoleglycerol phosphate <=> L-Tryptophan. L-Serine + Indoleglycerol phosphate <=> L-Tryptophan + D-Glyceraldehyde 3-phosphate + H2O (R02722, EC 4.2.1.20). Catalysed by tryptophan synthase alpha chain: BCOR_0627; tryptophan synthase beta chain: BCOR_0626.

Phenylalanine biosynthesis, chorismate => phenylpyruvate => phenylalanine (module M00024, partly present)
(1) Chorismate <=> Prephenate (R01715, EC 5.4.99.5). Catalysed by chorismate mutase: BCOR_1290; chorismate mutase / prephenate dehydratase: BCOR_0506.
(2) Prephenate => Phenylpyruvate. Prephenate <=> Phenylpyruvate + H2O + CO2 (R01373, EC 4.2.1.51). Catalysed by chorismate mutase / prephenate dehydratase: BCOR_0506.
(3) Phenylpyruvate <=> L-Phenylalanine. L-Phenylalanine + 2-Oxoglutarate <=> Phenylpyruvate + L-Glutamate (R00694, EC 2.6.1.1, 2.6.1.9). Catalysed by aspartate aminotransferase: BCOR_1240; histidinol-phosphate aminotransferase: BCOR_0437, BCOR_1199.

Tyrosine biosynthesis, chorismate => HPP => tyrosine (module M00025, partly present)
(1) Chorismate <=> Prephenate. Reaction R01715 (BCOR_1290, BCOR_0506), as in step 1 of module M00024.
(2) Prephenate <=> 3-(4-Hydroxyphenyl)pyruvate. Prephenate + NAD+ <=> 3-(4-Hydroxyphenyl)pyruvate + CO2 + NADH + H+ (R01728, EC 1.3.1.12). Catalysed by prephenate dehydrogenase: BCOR_0507.
(3) 3-(4-Hydroxyphenyl)pyruvate <=> L-Tyrosine. L-Tyrosine + 2-Oxoglutarate <=> 3-(4-Hydroxyphenyl)pyruvate + L-Glutamate (R00734, EC 2.6.1.1, 2.6.1.9). Catalysed by aspartate aminotransferase: BCOR_1240; histidinol-phosphate aminotransferase: BCOR_0437, BCOR_1199.

Further reactions
- L-Arogenate => L-Phenylalanine. L-Arogenate <=> L-Phenylalanine + H2O + CO2 (R00691, EC 4.2.1.51). Catalysed by chorismate mutase / prephenate dehydratase: BCOR_0506.
- Indoleglycerol phosphate <=> Indole. Indoleglycerol phosphate <=> Indole + D-Glyceraldehyde 3-phosphate (R02340, EC 4.2.1.20). Catalysed by tryptophan synthase alpha chain: BCOR_0627; tryptophan synthase beta chain: BCOR_0626.
- Indole => L-Tryptophan. L-Serine + Indole <=> L-Tryptophan + H2O (R00674, EC 4.2.1.20). Catalysed by tryptophan synthase alpha chain: BCOR_0627; tryptophan synthase beta chain: BCOR_0626.
